Organism: Capsicum annuum
Source: MapMan bin assignment (PLAZA 5.0)

FtsZ prokaryotic-tubulin filaments (3):
CAN.G397.9 CAN.G1039.15 CAN.G337.47

FtsZ ring placement (6):
CAN.G851.6, CAN.G36.16, CAN.G236.6, CAN.G282.84, CAN.G929.22, CAN.G1200.3

Dynamin-like protein (1):
CAN.G1.26

ARC5-recruitment factor (3):
CAN.G108.22, CAN.G310.5, CAN.G322.101

Regulatory protein (1):
CAN.G1635.6

Partitioning factor (1):
CAN.G874.26

Thylakoid integrity regulatory factor (1):
CAN.G242.2

Peptidoglycan system (15):
CAN.G138.1, CAN.G507.4, CAN.G1376.1, CAN.G1074.8, CAN.G46.28, CAN.G162.9, CAN.G774.53, CAN.G1014.20, CAN.G738.1, CAN.G650.1, CAN.G225.5, CAN.G1288.7, CAN.G169.6, CAN.G1129.46, CAN.G20.10

MapMan bin: Cell cycle organisation > organelle division > plastid division
Identifier: 13.6.1
Parent bin: Cell cycle organisation > organelle division
Child terms with annotated genes: Cell cycle organisation > organelle division > plastid division > FtsZ prokaryotic-tubulin filaments (3); Cell cycle organisation > organelle division > plastid division > FtsZ ring placement (6); Cell cycle organisation > organelle division > plastid division > dynamin-like protein (ARC5) (1); Cell cycle organisation > organelle division > plastid division > ARC5-recruitment factor (PDV) (3); Cell cycle organisation > organelle division > plastid division > regulatory protein (GC1/SulA) (1); Cell cycle organisation > organelle division > plastid division > plastid-nucleoid partitioning factor (YLMG1) (1); Cell cycle organisation > organelle division > plastid division > thylakoid integrity regulatory factor (FZL) (1); Cell cycle organisation > organelle division > plastid division > peptidoglycan system (15)
